A KEGG organism pathway
Organism: Paraburkholderia terrae (Prokaryotes > Bacteria > Betaproteobacteria > Paraburkholderia)
Derived from the reference map by orthology, which does not show that the pathway is active here.

## Reaction sequence 1 (genes listed for only part of it)
Step 1: UDP-N-acetyl-alpha-D-glucosamine => UDP-3-O-(3-hydroxytetradecanoyl)-N-acetylglucosamine. (3R)-3-Hydroxytetradecanoyl-[acyl-carrier protein] + UDP-N-acetyl-alpha-D-glucosamine <=> Acyl-carrier protein + UDP-3-O-(3-hydroxytetradecanoyl)-N-acetylglucosamine (R04567, EC 2.3.1.129). Catalysed by UDP-N-acetylglucosamine acyltransferase: C2L65_06385.
Step 2: UDP-3-O-(3-hydroxytetradecanoyl)-N-acetylglucosamine => UDP-3-O-(3-hydroxytetradecanoyl)-D-glucosamine. UDP-3-O-(3-hydroxytetradecanoyl)-N-acetylglucosamine + H2O <=> UDP-3-O-(3-hydroxytetradecanoyl)-D-glucosamine + Acetate (R04587, EC 3.5.1.108). Catalysed by UDP-3-O-[3-hydroxymyristoyl] N-acetylglucosamine deacetylase: C2L65_13765.
Step 3: UDP-3-O-(3-hydroxytetradecanoyl)-D-glucosamine => UDP-2,3-bis(3-hydroxytetradecanoyl)glucosamine. UDP-3-O-(3-hydroxytetradecanoyl)-D-glucosamine + (3R)-3-Hydroxytetradecanoyl-[acyl-carrier protein] <=> UDP-2,3-bis(3-hydroxytetradecanoyl)glucosamine + Acyl-carrier protein (R04550, EC 2.3.1.191). Catalysed by UDP-3-O-[3-hydroxymyristoyl] glucosamine N-acyltransferase: lpxD (C2L65_06375).
Step 4: UDP-2,3-bis(3-hydroxytetradecanoyl)glucosamine => Lipid X. UDP-2,3-bis(3-hydroxytetradecanoyl)glucosamine + H2O <=> UMP + Lipid X (R04549, EC 3.6.1.54). Catalysed by UDP-2,3-diacylglucosamine hydrolase: C2L65_06005.
Step 5: UDP-2,3-bis(3-hydroxytetradecanoyl)glucosamine + Lipid X => Lipid A disaccharide. UDP-2,3-bis(3-hydroxytetradecanoyl)glucosamine + Lipid X <=> UDP + Lipid A disaccharide (R04606, EC 2.4.1.182). Catalysed by lipid-A-disaccharide synthase: C2L65_06390.
Step 6: Lipid A disaccharide => 2,3,2'3'-Tetrakis(3-hydroxytetradecanoyl)-D-glucosaminyl-1,6-beta-D-glucosamine 1,4'-bisphosphate. ATP + Lipid A disaccharide <=> ADP + 2,3,2'3'-Tetrakis(3-hydroxytetradecanoyl)-D-glucosaminyl-1,6-beta-D-glucosamine 1,4'-bisphosphate (R04657, EC 2.7.1.130). Catalysed by tetraacyldisaccharide 4'-kinase: C2L65_02730.
Step 7: 2,3,2'3'-Tetrakis(3-hydroxytetradecanoyl)-D-glucosaminyl-1,6-beta-D-glucosamine 1,4'-bisphosphate => 3-Deoxy-D-manno-octulosonyl-lipid IV(A). 2,3,2'3'-Tetrakis(3-hydroxytetradecanoyl)-D-glucosaminyl-1,6-beta-D-glucosamine 1,4'-bisphosphate + CMP-3-deoxy-D-manno-octulosonate <=> 3-Deoxy-D-manno-octulosonyl-lipid IV(A) + CMP (R04658, EC 2.4.99.12). Catalysed by 3-deoxy-D-manno-octulosonic-acid transferase: C2L65_11805.
Step 8: 3-Deoxy-D-manno-octulosonyl-lipid IV(A) => KDO2-lipid IVA. 3-Deoxy-D-manno-octulosonyl-lipid IV(A) + CMP-3-deoxy-D-manno-octulosonate <=> KDO2-lipid IVA + CMP (R05074, EC 2.4.99.13). Catalysed by 3-deoxy-D-manno-octulosonic-acid transferase: C2L65_11805.
Step 9: KDO2-lipid IVA => Lauroyl-KDO2-lipid IV(A). Dodecanoyl-[acyl-carrier protein] + KDO2-lipid IVA <=> Lauroyl-KDO2-lipid IV(A) + Acyl-carrier protein (R05146, EC 2.3.1.241). Catalysed by Kdo2-lipid IVA lauroyltransferase/acyltransferase: C2L65_00370, C2L65_24725.
Step 10: Lauroyl-KDO2-lipid IV(A) => KDO2-lipid A. Reaction R05075. No gene is listed for this step.

## Further reactions
  Lipid IVB => Deacyl-lipid IVB. Lipid IVB + H2O <=> Deacyl-lipid IVB + (R)-3-Hydroxymyristic acid (R12198, EC 3.1.1.-). Catalysed by lipid A 3-O-deacylase: C2L65_01495, C2L65_36125.
  2,3,2'3'-Tetrakis(3-hydroxytetradecanoyl)-D-glucosaminyl-1,6-beta-D-glucosamine 1,4'-bisphosphate => Deacyl-lipid IVA. 2,3,2'3'-Tetrakis(3-hydroxytetradecanoyl)-D-glucosaminyl-1,6-beta-D-glucosamine 1,4'-bisphosphate + H2O <=> Deacyl-lipid IVA + (R)-3-Hydroxymyristic acid (R12199, EC 3.1.1.-). Catalysed by lipid A 3-O-deacylase: C2L65_01495, C2L65_36125.
  KDO2-lipid A => (S)-2-Hydroxymyristate-modified lipid A. KDO2-lipid A + 2-Oxoglutarate + Oxygen <=> (S)-2-Hydroxymyristate-modified lipid A + Succinate + CO2 (R12210, EC 1.14.11.-). Catalysed by beta-hydroxylase: C2L65_35505.
  Octadecanoyl-[acyl-carrier protein] + H. pylori KDO2-lipid IVA <=> Stearoyl-KDO2-lipid IVA + Acyl-carrier protein (R12193, EC 2.3.1.-). Catalysed by Kdo2-lipid IVA lauroyltransferase/acyltransferase: C2L65_00370, C2L65_24725.
  3-Deoxy-D-manno-octulosonyl-lipid IV(A) + CMP-3-deoxy-D-manno-octulosonate <=> Di[3-deoxy-D-manno-octulosonyl]-lipid IV(A) + CMP (R06285, EC 2.4.99.13). Catalysed by 3-deoxy-D-manno-octulosonic-acid transferase: C2L65_11805.

## Other genes on the map
  waaF (C2L65_02285): lipopolysaccharide heptosyltransferase II [K02843; EC 2.4.99.24]
  waaC (C2L65_03475): lipopolysaccharide heptosyltransferase I [K02841; EC 2.4.99.23]
  C2L65_10885: O-antigen ligase domain-containing protein [K02847; EC 2.4.99.26]
  waaC (C2L65_11815): lipopolysaccharide heptosyltransferase I [K02841; EC 2.4.99.23]
  C2L65_20255: glycosyltransferase family 1 protein [K00713; EC 2.4.1.-]
  C2L65_28185: glycosyl transferase [K02849; EC 2.4.99.25]

## Compounds on the reference map, across all species
UDP-N-acetyl-alpha-D-glucosamine; Acyl-carrier protein; 3-Deoxy-D-manno-octulosonate; Octadecanoyl-[acyl-carrier protein]; CMP-3-deoxy-D-manno-octulosonate; UDP-2,3-bis(3-hydroxytetradecanoyl)glucosamine; UDP-3-O-(3-hydroxytetradecanoyl)-N-acetylglucosamine; Lipid X; 2,3,2'3'-Tetrakis(3-hydroxytetradecanoyl)-D-glucosaminyl-1,6-beta-D-glucosamine 1,4'-bisphosphate; Lipid A disaccharide; Dodecanoyl-[acyl-carrier protein]; Tetradecanoyl-[acp]; UDP-3-O-(3-hydroxytetradecanoyl)-D-glucosamine; 3-Deoxy-D-manno-octulosonyl-lipid IV(A); KDO2-lipid IVA; KDO2-lipid A; Lauroyl-KDO2-lipid IV(A); ADP-L-glycero-beta-D-manno-heptose; Undecaprenyl phosphate alpha-L-Ara4N; 4-O-Phospho-alpha-Kdo-(2->6)-lipid IVA; Lipid IIA; alpha-Kdo-(2->4)-alpha-Kdo-(2->6)-[4-P-L-Ara4N]-lipid A; (9Z)-Hexadec-9-enoyl-KDO2-lipid IV(A); KDO2-lipid A 1-diphosphate; PEtN-KDO2-lipid A; KDO2-lipid A 1-(2-aminoethyl diphosphate); KDO2-lipid A 1,4'-bis(2-aminoethyl diphosphate); Lipid IVB; Deacyl-lipid IVB; Deacyl-lipid IVA; H. pylori KDO2-lipid A; Palmitoleoyl-myristoyl-KDO2-lipid A; 3'-O-Deacylated KDO2-lipid A; C16-KDO2-lipid A; 1-Dephospho-KDO2-lipid A; 1-PEtN-KDO2-lipid A; 1-PEtN-KDO-lipid A; 4'-Dephosphorylated 1-PEtN-KDO-lipid A; H. pylori KDO-lipid A; Stearoyl-KDO2-lipid IVA; Lipid IIB; (S)-2-Hydroxymyristate-modified lipid A; H. pylori KDO2-lipid IVA

Name of this pathway: Lipopolysaccharide biosynthesis - Paraburkholderia terrae
KEGG pathway pter00540
Class: Metabolism > Glycan biosynthesis and metabolism

Lipopolysaccharide (LPS) is the major component of the outer membrane of Gram-negative bacteria consisting of three domains: a hydrophobic anchor called lipid A, a non-repeating core oligosaccharide (OS) and a repetitive glycan polymer called O-antigen or O-polysaccharide (O-PS). The enzymes for the biosynthesis of lipid A are well conserved among Gram-negative bacterial species. The core OS connecting lipid A with O-antigen is divided into inner and outer parts. Five core types, K-12 and R1-R4, are identified in Escherichia coli, with the common inner part composed of Kdo (ketodeoxyoctulosonic acid) and Hep (heptose) residues and the outer part made of various sugar residues. O-antigen is the most variable part used for serotyping of pathogenic Escherichia coli, where about 170 types are known. All three domains are involved in toxicity, pathogenicity, antimicrobial resistance and other activities.

## Related pathways
  Amino sugar and nucleotide sugar metabolism; Biosynthesis of various nucleotide sugars
